Organism: Madurella mycetomatis. Proteins placed by automatic annotation (unreviewed entries).

Sub-pathway: myo-inositol from D-glucose 6-phosphate
Step 1 of 2: inositol-3-phosphate synthase (EC 5.5.1.4). Genes: MMYC01_209358 (A0A175VRJ6)
  D-glucose 6-phosphate = 1D-myo-inositol 3-phosphate [RHEA:10716]
Step 2 of 2: inositol-phosphate phosphatase (EC 3.1.3.25). Genes: MMYC01_206251 (A0A175VXN4)
  a myo-inositol phosphate + H2O = myo-inositol + phosphate [RHEA:24056]

Pathway: myo-inositol biosynthesis (polyol metabolism) in Madurella mycetomatis.
